monoterpene biosynthesis

Organism: Zea mays Il14H
Source: MaizeGDB_E2P2_Il14H E2P2 pathway table (computationally predicted pathway/genome database)

Reaction steps:
1. geranyl diphosphate => (-)-β-pinene + diphosphate (EC 4.2.3.120; RXN-5107)
   no enzyme is linked to this step in the database
2. geranyl diphosphate => (4S)-limonene + diphosphate (EC 4.2.3.16; 4.2.3.16-RXN)
   no enzyme is linked to this step in the database
3. geranyl diphosphate => (E)-β-ocimene + diphosphate (EC 4.2.3.106; RXN-5109)
   enzyme: (E)-beta-ocimene synthase, encoded by Zm00028ab091020
4. geranyl diphosphate => (-)-α-pinene + diphosphate (EC 4.2.3.119; RXN-5106)
   no enzyme is linked to this step in the database
5. geranyl diphosphate => sabinene + diphosphate (EC 4.2.3; RXN-5103)
   no enzyme is linked to this step in the database
6. geranyl diphosphate => terpinolene + diphosphate (EC 4.2.3.113; RXN-5108)
   no enzyme is linked to this step in the database
   follows step 1
7. geranyl diphosphate => (+)-camphene + diphosphate (EC 4.2.3.116; RXN-8576)
   no enzyme is linked to this step in the database
8. geranyl diphosphate + H2O => 1,8-cineole + diphosphate (EC 4.2.3.108; RXN-12980)
   no enzyme is linked to this step in the database
9. geranyl diphosphate => (Z)-β-ocimene + diphosphate (EC 4.2.3; RXN-5123)
   no enzyme is linked to this step in the database
10. geranyl diphosphate => β-myrcene + diphosphate (EC 4.2.3.15; RXN-5110)
   no enzyme is linked to this step in the database

Genes (1): Zm00028ab091020

Identifier: PWY-3041
Synonyms: limonene biosynthesis; myrcene biosynthesis; (E)-β-ocimene biosynthesis
Pathway class: Monoterpenoid Biosynthesis; Generation of Precursor Metabolites and Energy
Linked pathways: geranyl diphosphate -> geranyl diphosphate biosynthesis
Evidence in the reference record: experimental
References: PMID 15299125, 10441373, 9442047

Summary (from the reference record of this pathway):
General Information : Terpenes comprise a very large class of plant secondary metabolites that serves a variety of different functions in basic and specialized metabolism. The majority of these compounds are likely to operate as direct defense agents because they often exhibit toxic and deterrent effects against plant pathogens and herbivores. However, since all monoterpenes, many sesquiterpenes and a few diterpenes have high vapor pressure at ambient temperature and volatize easily, these compounds could also act at a distance from the plant, serving as attractants or deterrents for pollinators and herbivores, or as signals released after damage by herbivores to attract their predators and parasitoids. In fact, volatile monterpenes and sesquiterpenes have frequently been shown to be emitted from flowers and other aerial parts of the plant, and their release is often developmentally regulated or induced by damage [PMID 12724546, 15310830, 14756770]. Curiously,volatile monoterpenes and sesquiterpenes have also been reported to be synthesized and accumulated in roots and rhizomes of various plant species [PMID 12214699]. As a consequence of their antimicrobial and antiherbivore activity, these substances may serve as direct defenses of below-ground tissue when they accumulate. Structural Information : Monoterpenes contain a 10-carbon backbone and are all synthesized from the common precursor geranyl diphosphate by the action of various monoterpene synthases. One characteristic feature of most terpene synthases (TPSs; monoterpenes, diterpenes, sesquiterpenes) is the formation of multiple products from a single substrate [PMID 9442047]. Comparative sequence analyses have shown that, within the same plant genome, TPSs making different products may be more similar to each other than TPSs making the same product in different species.
